Pyrimidine salvage in Rhodopirellula baltica SH 1

Genome GCF_000196115.1 (Planctomycetota); 7 of 11 orthologous groups present.

- Cdd, Cytidine deaminase (COG0295; EC 3.5.4.5): RB_RS24650 (WP_007326882.1, 147 aa)
- SsnA, Cytosine deaminase (COG0402; EC 3.5.4.1): RB_RS16785 (WP_011121756.1, 412 aa)
- Upp, Uracil phosphoribosyltransferase (COG0035; EC 2.4.2.9): RB_RS21010 (WP_011122661.1, 211 aa)
- DeoA, Thymidine phosphorylase (COG0213; EC 2.4.2.4): RB_RS21115 (WP_011122679.1, 423 aa)
- NrdA, Ribonucleotide reductase alpha subunit (COG0209; EC 1.17.4.1): RB_RS26570 (WP_011123898.1, 1040 aa)
- Tdk, Thymidine kinase (COG1435; EC 2.7.1.21): RB_RS17180 (WP_007334933.1, 211 aa)
- URH1, Pyrimidine-specific ribonucleoside hydrolase (COG1957; EC 3.2.2.8): RB_RS00905 (WP_007324951.1, 314 aa), RB_RS02760 (WP_011118345.1, 350 aa), RB_RS02820 (WP_011118362.1, 350 aa), RB_RS22890 (WP_011123065.1, 733 aa)
Not found in this genome: PyrR (COG2065), Udk (COG0572), NrdB (COG0208), Udp (COG2820)
